Phenylalanine, tyrosine and tryptophan biosynthesis in unclassified Prevotella (metagenomic species pangenome msp_1824)
Subsystem of Gut microbiome atlas model msp_1824, a genome-scale metabolic model of unclassified Prevotella (metagenomic species pangenome msp_1824). It holds 18 reactions.
The model file names no subsystems; reactions are grouped by the subsystem or pathway that their identifiers have in BiGG, VMH, KEGG or MetaCyc, so a group may be only a fragment of its pathway.

- L-Serine + indol → H2O + L-Tryptophan in the cytosol. L-Serine hydro-lyase (adding indoleglycerol-phosphate) (EC 4.2.1.20), no gene assigned.
- H+ + Pretyrosine → H2O + CO2 + L-Phenylalanine in the cytosol. L-Arogenate hydro-lyase (decarboxylating) (EC 4.2.1.51, 4.2.1.91), no gene assigned.
- H2O + Phosphoenolpyruvate + D-Erythrose4-phosphate → Phosphate + H+ + DAHP in the cytosol. Phosphoenolpyruvate:D-erythrose-4-phosphate (EC 2.5.1.54, 4.1.2.15), no gene assigned.
- DAHP → Phosphate + H+ + 5-Dehydroquinate in the cytosol. 2-Dehydro-3-deoxy-D-arabino-heptonate 7-phosphate phosphate-lyase (EC 4.2.3.4, 4.6.1.3), no gene assigned.
- 5-Dehydroquinate → H2O + 3-Dehydroshikimate in the cytosol. 3-Dehydroquinate hydro-lyase (EC 4.2.1.10), no gene assigned.
- NADP + Shikimate ⇌ NADPH + H+ + 3-Dehydroshikimate in the cytosol. Shikimate:NADP+ 5-oxidoreductase (EC 1.1.1.25, 1.1.1.282), no gene assigned.
- Glyceraldehyde3-phosphate + indol → Indoleglycerol phosphate in the cytosol. (1S,2R)-1-C-(indol-3-yl)glycerol 3-phosphate (EC 4.1.2.8, 4.2.1.20), no gene assigned.
- ATP + Shikimate → ADP + 3-phosphoshikimate in the cytosol. ATP:shikimate 3-phosphotransferase (EC 2.7.1.71), no gene assigned.
- Phosphoenolpyruvate + 3-phosphoshikimate ⇌ Phosphate + H+ + 5-O--1-Carboxyvinyl-3-phosphoshikimate in the cytosol. Phosphoenolpyruvate:3-phosphoshikimate (EC 2.5.1.19), no gene assigned.
- 5-O--1-Carboxyvinyl-3-phosphoshikimate → Phosphate + H+ + Chorismate in the cytosol. 5-O-(1-Carboxyvinyl)-3-phosphoshikimate phosphate-lyase (EC 4.2.3.5), no gene assigned.
- NH3 + Chorismate → H2O + Pyruvate + H+ + Anthranilate in the cytosol. Chorismate pyruvate-lyase (amino-accepting) (EC 4.1.3.27), no gene assigned.
- Anthranilate + PRPP → PPi + N-5-phosphoribosyl-anthranilate in the cytosol. N-(5-Phospho-D-ribosyl)anthranilate:pyrophosphate (EC 2.4.2.18), no gene assigned.
- N-5-phosphoribosyl-anthranilate ⇌ 1-(2-carboxyphenylamino)-1-deoxyribulose 5-phosphate in the cytosol. N-(5-Phospho-beta-D-ribosyl)anthranilate ketol-isomerase (EC 5.3.1.24), no gene assigned.
- H+ + 1-(2-carboxyphenylamino)-1-deoxyribulose 5-phosphate → H2O + CO2 + Indoleglycerol phosphate in the cytosol. 1-(2-Carboxyphenylamino)-1-deoxy-D-ribulose-5-phosphate (EC 4.1.1.48), no gene assigned.
- L-Glutamine + Chorismate → Pyruvate + L-Glutamate + H+ + Anthranilate in the cytosol. Chorismate pyruvate-lyase (amino-accepting) (EC 4.1.3.27), no gene assigned.
- Chorismate → Prephenate in the cytosol. Chorismate pyruvatemutase (EC 5.4.99.5), no gene assigned.
- H+ + Prephenate → H2O + CO2 + Phenylpyruvate in the cytosol. Prephenate hydro-lyase (decarboxylating) (EC 4.2.1.51, 4.2.1.91), no gene assigned.
- NAD + Prephenate → NADH + CO2 + p-hydroxyphenylpyruvate in the cytosol. Prephenate:NAD+ oxidoreductase(decarboxylating) (EC 1.3.1.12, 1.3.1.43, 1.3.1.52), no gene assigned.